Pathway: Tyrosine metabolism - Staphylococcus casei
KEGG pathway scaq00350
Organism: Staphylococcus casei (Prokaryotes > Bacteria > Bacilli > Staphylococcus)
The steps and any description are KEGG's general ones. This genome's genes are matched to them by orthology.
Class: Metabolism > Amino acid metabolism

Reactions
  L-Tyrosine <=> 3-(4-Hydroxyphenyl)pyruvate. L-Tyrosine + 2-Oxoglutarate <=> 3-(4-Hydroxyphenyl)pyruvate + L-Glutamate (R00734, EC 2.6.1.9). Catalysed by histidinol-phosphate aminotransferase: QMO72_02360, hisC (QMO72_10695).
  Succinate semialdehyde => Succinate. Succinate semialdehyde + NAD+ + H2O <=> Succinate + NADH + H+ (R00713, EC 1.2.1.16). Catalysed by succinate-semialdehyde dehydrogenase / glutarate-semialdehyde dehydrogenase: QMO72_00720, QMO72_01305.
  Succinate semialdehyde => Succinate. Succinate semialdehyde + NADP+ + H2O <=> Succinate + NADPH + H+ (R00714, EC 1.2.1.16, 1.2.1.79). Catalysed by succinate-semialdehyde dehydrogenase / glutarate-semialdehyde dehydrogenase: QMO72_00720, QMO72_01305.
